A KEGG organism pathway
Organism: Natronoglycomyces albus (Prokaryotes > Bacteria > Actinomycetota > Natronoglycomyces)
Projected from a reference pathway through KEGG orthologs, so not all of it need apply to this organism.

Reactions
Chorismate <=> Isochorismate (R01717, EC 5.4.4.2). Catalysed by isochorismate synthase: JQS30_09095.
Isochorismate => (2S,3S)-2,3-Dihydro-2,3-dihydroxybenzoate. Isochorismate + H2O <=> (2S,3S)-2,3-Dihydro-2,3-dihydroxybenzoate + Pyruvate (R03037, EC 3.3.2.1). Catalysed by bifunctional isochorismate lyase / aryl carrier protein: JQS30_09085.
(2S,3S)-2,3-Dihydro-2,3-dihydroxybenzoate => 2,3-Dihydroxybenzoate. (2S,3S)-2,3-Dihydro-2,3-dihydroxybenzoate + NAD+ <=> 2,3-Dihydroxybenzoate + NADH + H+ (R01505, EC 1.3.1.28). Catalysed by 2,3-dihydro-2,3-dihydroxybenzoate dehydrogenase: JQS30_09100.
2,3-Dihydroxybenzoate => Enterochelin. 6 ATP + 3 2,3-Dihydroxybenzoate + 3 L-Serine <=> Enterochelin + 6 AMP + 6 Diphosphate (R07644, EC 6.3.2.14). Catalysed by bifunctional isochorismate lyase / aryl carrier protein: JQS30_09085; 2,3-dihydroxybenzoate---[aryl-carrier protein] ligase: JQS30_09090.

This pathway is Biosynthesis of siderophore group nonribosomal peptides - Natronoglycomyces albus.
KEGG pathway nav01053
Class: Metabolism > Metabolism of terpenoids and polyketides
